RNA Polymerase III Transcription Initiation From Type 3 Promoter

Organism: Bos taurus
Source: Reactome R-BTA-76071

Inferred computationally, by protein orthology, from the curated human pathway; names of forms and residue numbers follow that pathway's proteins.

PMID: 2905684, 9776743, 9705341, 8339931, 2853685, 1535687, 1868835, 8979085, 8336708

Part of: RNA Polymerase III Transcription Initiation

Steps in order:

1. Binding of SNAPc, Oct-1, and Staf to Type 3 Promoter
ZNF143 + DNA with RNA Polymerase III Type 3 Closed Promoter + SNAPc + POU2F1 => SNAPc:Oct-1:Staf:Type 3 Promoter Complex
Location: nucleoplasm
Where:
  SNAPc = complex of SNAPC3, SNAPC2, SNAPC4, SNAPC1, SNAPC5
  SNAPc:Oct-1:Staf:Type 3 Promoter Complex = complex of ZNF143, DNA with RNA Polymerase III Type 3 Closed Promoter, SNAPc, POU2F1
PMID: 10421633, 9003788, 11056176, 11856838, 11463379, 9418884, 7891697, 9234698
Leads to: step 2

2. Binding of TFIIIB to SNAPc:Oct-1:Staf:Type 3 Promoter Complex
TFIIIB-Type 3 Promoter Selective Complex + SNAPc:Oct-1:Staf:Type 3 Promoter Complex => TFIIIB:SNAPc:Oct-1:Staf:Type 3 Promoter Complex
Location: nucleoplasm
Where:
  TFIIIB-Type 3 Promoter Selective Complex = complex of BDP1, BRF2, F1MKV5
  TFIIIB:SNAPc:Oct-1:Staf:Type 3 Promoter Complex = complex of TFIIIB-Type 3 Promoter Selective Complex, SNAPc:Oct-1:Staf:Type 3 Promoter Complex
PMID: 8339931, 1535687, 1868835
Leads to: step 3

3. Recruitment of RNA Polymerase III to TFIIIB:SNAPc:Type 3 Promoter Complex
TFIIIB:SNAPc:Oct-1:Staf:Type 3 Promoter Complex + RNA Polymerase III Holoenzyme => RNA Polymerase III:TFIIIB:SNAPc:Type 3 Promoter Complex
Location: nucleoplasm
Where:
  RNA Polymerase III Holoenzyme = complex of POLR2K, POLR1C, POLR3B, POLR3A, POLR2E, Ghost homologue of POLR1D, POLR2F, HsRPC6:HsRPC3:HsRPC7, HsRPC4:HsRPC5, Ghost homologue of POLR3K, POLR2L, POLR2H, HsRPC8:HsRPC9
  HsRPC6:HsRPC3:HsRPC7 = complex of POLR3C, RPC7/RPC7-like, POLR3F
  RPC7/RPC7-like = any of POLR3G, POLR3GL
  HsRPC4:HsRPC5 = complex of POLR3E, POLR3D
  HsRPC8:HsRPC9 = complex of CRCP, POLR3H
  RNA Polymerase III:TFIIIB:SNAPc:Type 3 Promoter Complex = complex of TFIIIB:SNAPc:Oct-1:Staf:Type 3 Promoter Complex, RNA Polymerase III Holoenzyme
PMID: 9027316, 11564744, 12016223, 12391172, 12621023

Genes (26): BDP1, BRF2, CRCP, F1MKV5, POLR1C, POLR2E, POLR2F, POLR2H, POLR2K, POLR2L, POLR3A, POLR3B, POLR3C, POLR3D, POLR3E, POLR3F, POLR3G, POLR3GL, POLR3H, POU2F1, SNAPC1, SNAPC2, SNAPC3, SNAPC4, SNAPC5, ZNF143